FAD biosynthesis in Spirosoma agri

Class: Cofactor biosynthesis. Proteins placed by automatic annotation (unreviewed entries).

Sub-pathway: FAD from FMN
Step 1 of 1: FAD synthase (EC 2.7.7.2); riboflavin kinase (EC 2.7.1.26). Genes: GK091_23350 (A0A6M0IPI7)
  FMN + ATP + H(+) = FAD + diphosphate [RHEA:17237]
  riboflavin + ATP = FMN + ADP + H(+) [RHEA:14357]
